One subsystem of Lactobacillus kimbladii strain Hma2 (Tjmoutinho/Lactobacillus), a genome-scale metabolic model of Lactobacillus kimbladii: 33 reactions and 23 genes.
The model file names no subsystems; reactions are grouped by the subsystem or pathway that their identifiers have in BiGG, VMH, KEGG or MetaCyc, so a group may be only a fragment of its pathway.

reaction | equation | compartment | EC | gene rule | PMID
ATP phosphohydrolase (protein-secreting) | H2O + ATP → ADP + Phosphate + H+ | cytosol | 3.6.1.15, 3.6.1.3, 3.6.1.5 | 1218506_._3_._peg_._281 | -
guanosine-3',5'-bis(diphosphate) 3'-diphosphohydrolase | H2O + Guanosine 3',5'-bis(diphosphate) → PPi + GDP | cytosol | 3.1.7.2 | 1218506_._3_._peg_._1104 | -
ATP:AMP phosphotransferase | ATP + AMP + H+ ⇌ 2 ADP | cytosol | 2.7.4.3 | 1218506_._3_._peg_._1484 | -
ATP:deoxyguanosine 5'-phosphotransferase | ATP + Deoxyguanosine ⇌ ADP + H+ + dGMP | cytosol | 2.7.1.113 | ((1218506_._3_._peg_._2031 or 1218506_._3_._peg_._2032) and (1218506_._3_._peg_._2031 or 1218506_._3_._peg_._2032)) or (1218506_._3_._peg_._2031 or 1218506_._3_._peg_._2032) | -
ATP:(d)GMP phosphotransferase | ATP + H+ + dGMP ⇌ ADP + dGDP | cytosol | 2.7.4.12, 2.7.4.8 | 1218506_._3_._peg_._1247 or 1218506_._3_._peg_._1247 | -
Adenosine ribohydrolase | H2O + Adenosine ⇌ D-Ribose + Adenine | cytosol | 3.2.2.1, 3.2.2.7, 3.2.2.8 | 1218506_._3_._peg_._1676 | -
Xanthosine ribohydrolase | H2O + Xanthosine ⇌ D-Ribose + XAN | cytosol | 3.2.2.1, 3.2.2.8 | 1218506_._3_._peg_._1676 | -
Inosine ribohydrolase | H2O + Inosine ⇌ D-Ribose + HYXN | cytosol | 3.2.2.1, 3.2.2.2, 3.2.2.8 | 1218506_._3_._peg_._1676 | -
Guanosine ribohydrolase | H2O + Guanosine ⇌ D-Ribose + Guanine | cytosol | 3.2.2.1, 3.2.2.8 | 1218506_._3_._peg_._1676 | -
GMP:diphosphate 5-phospho-alpha-D-ribosyltransferase | PRPP + Guanine → PPi + H+ + GMP | cytosol | 2.4.2.22, 2.4.2.7, 2.4.2.8 | 1218506_._3_._peg_._545 | -
inosine-5'-phosphate:NADP+ oxidoreductase (aminating) | NADPH + 2 H+ + GMP → NADP + NH3 + IMP | cytosol | 1.6.6.8, 1.7.1.7 | 1218506_._3_._peg_._1949 | -
IMP:L-aspartate ligase (GDP-forming) | GTP + L-Aspartate + IMP → Phosphate + GDP + 2 H+ + Adenylosuccinate | cytosol | 6.3.4.4 | 1218506_._3_._peg_._1948 | -
N6-(1,2-dicarboxyethyl)AMP AMP-lyase (fumarate-forming) | Adenylosuccinate ⇌ AMP + Fumarate | cytosol | 4.3.2.2 | 1218506_._3_._peg_._1947 or 1218506_._3_._peg_._1947 | -
1-(5'-Phosphoribosyl)-5-amino-4-(N-succinocarboxamide)-imidazole AMP-lyase | SAICAR ⇌ H+ + Fumarate + AICAR | cytosol | 4.3.2.2 | 1218506_._3_._peg_._1947 or 1218506_._3_._peg_._1947 | -
IMP:NAD+ oxidoreductase | H2O + NAD + IMP ⇌ NADH + H+ + XMP | cytosol | 1.1.1.205 | 1218506_._3_._peg_._792 | -
ATP:GMP phosphotransferase | ATP + H+ + GMP ⇌ ADP + GDP | cytosol | 2.7.4.8 | 1218506_._3_._peg_._1247 or 1218506_._3_._peg_._1247 | -
Guanine aminohydrolase | H2O + H+ + Guanine → NH3 + XAN | cytosol | 3.5.4.3 | 1218506_._3_._peg_._1729 or 1218506_._3_._peg_._793 | -
XMP:pyrophosphate phosphoribosyltransferase | PRPP + XAN → PPi + H+ + XMP | cytosol | 2.4.2.22, 2.4.2.8 | 1218506_._3_._peg_._545 or 1218506_._3_._peg_._1566 | -
IMP:diphosphate phospho-D-ribosyltransferase | PRPP + HYXN → PPi + H+ + IMP | cytosol | 2.4.2.8 | 1218506_._3_._peg_._545 | -
Adenine aminohydrolase | H2O + H+ + Adenine → NH3 + HYXN | cytosol | 3.5.4.2 | 1218506_._3_._peg_._1953 | -
AMP:diphosphate phospho-D-ribosyltransferase | PRPP + Adenine → PPi + AMP + H+ | cytosol | 2.4.2.7, 2.4.2.8 | 1218506_._3_._peg_._1167 | -
ADPribose ribophosphohydrolase | H2O + ADPribose → AMP + 2 H+ + ribose-5-phosphate | cytosol | 3.6.1.-, 3.6.1.13, 3.6.1.21 | 1218506_._3_._peg_._930 | -
ATP:deoxyadenosine 5'-phosphotransferase | ATP + Deoxyadenosine ⇌ ADP + H+ + dAMP | cytosol | 2.7.1.76 | (1218506_._3_._peg_._2031 or 1218506_._3_._peg_._2032) and (1218506_._3_._peg_._2031 or 1218506_._3_._peg_._2032) | -
ATP:dAMP phosphotransferase | ATP + H+ + dAMP ⇌ ADP + dADP | cytosol | 2.7.4.11, 2.7.4.3 | 1218506_._3_._peg_._1484 | -
ATP:GTP 3'-diphosphotransferase | ATP + GTP ⇌ AMP + 2 H+ + Guanosine 5'-triphosphate,3'-diphosphate | cytosol | 2.7.6.5 | 1218506_._3_._peg_._1104 or 1218506_._3_._peg_._713 | -
2',3'-Cyclic AMP 3'-nucleotidohydrolase | H2O + 2',3'-Cyclic AMP → H+ + 3'-AMP | cytosol | 3.1.4.16 | 1218506_._3_._peg_._973 | -
2',3'-Cyclic GMP 3'-nucleotidohydrolase | H2O + 2',3'-Cyclic GMP → H+ + Gp | cytosol | 3.1.4.16 | 1218506_._3_._peg_._973 | -
ATP:adenosine 5'-phosphotransferase | ATP + Adenosine ⇌ ADP + AMP + H+ | cytosol | 2.7.1.20, 2.7.1.74 | 1218506_._3_._peg_._1316 | -
ATP:carbamate phosphotransferase | ATP + CO2 + NH3 ⇌ ADP + 2 H+ + Carbamoylphosphate | cytosol | 2.7.2.2 | 1218506_._3_._peg_._220 | -
5-Hydroxyisourate amidohydrolase | H2O + 5-Hydroxyisourate → H+ + 5-Hydroxy-2-oxo-4-ureido-2,5-dihydro-1H-imidazole-5-carboxylate | cytosol | 3.5.2.17 | 1218506_._3_._peg_._1271 | -
rxn04457 | 5-Hydroxy-2-oxo-4-ureido-2,5-dihydro-1H-imidazole-5-carboxylate → CO2 + (R)-Allantoin | cytosol | - | - | -
Deoxyadenosine aminohydrolase | H2O + H+ + Deoxyadenosine → NH3 + Deoxyinosine | cytosol | 3.5.4.4 | 1218506_._3_._peg_._1729 or 1218506_._3_._peg_._793 | -
Adenosine aminohydrolase | H2O + H+ + Adenosine → NH3 + Inosine | cytosol | 3.5.4.4 | 1218506_._3_._peg_._1729 or 1218506_._3_._peg_._793 | -

Subsystem: Purine metabolism